Inositol phosphate metabolism in unclassified Bacteroides (metagenomic species pangenome msp_0102)
Subsystem of Gut microbiome atlas model msp_0102, a genome-scale metabolic model of unclassified Bacteroides (metagenomic species pangenome msp_0102). It holds 3 reactions.
The model file names no subsystems; reactions are grouped by the subsystem or pathway that their identifiers have in BiGG, VMH, KEGG or MetaCyc, so a group may be only a fragment of its pathway.

reaction | equation | compartment | EC | gene rule | PMID
myo-Inositol 1-phosphate phosphahydrolase | H2O + Inositol 1-phosphate => Phosphate + H+ + L-Inositol | cytosol | 3.1.3.25 | - | -
myo-Inositol 4-phosphate phosphahydrolase | H2O + Inositol 4-phosphate => Phosphate + H+ + L-Inositol | cytosol | 3.1.3.25 | - | -
ATP:1-Phosphatidyl-1D-myo-inositol 4-phosphotransferase | ATP + 1-Phosphatidyl-myo-inositol => ADP + Phosphatidylinositol 4-phosphate | cytosol | 2.7.1.67 | - | -